Organism: Rattus norvegicus (translated from human by orthology)
Evidence: text mining, prediction, high-throughput screens or automatic expansion of pathway diagrams; not curated as such by hand

Text-mined or predicted regulation:
1. Transcription factors without a cited paper, each regulates transcription of [this gene product]: A0A8I5ZMQ8, E2f4, Ets1, Fos, Mitf, Tfap2c [PAZAR, DoRothEA confidence D]; Atf3, Max, Nfe2, Pax5, Usf2 [ENCODE-proximal]; Brf2 [ReMap, DoRothEA confidence D]

Target: Spns1
Identifier: A0A8I5ZT04